RNA degradation - Citrobacter koseri
KEGG pathway cko03018
Organism: Citrobacter koseri (Prokaryotes > Bacteria > Enterobacteria > Citrobacter)
The steps and any description are KEGG's general ones. This genome's genes are matched to them by orthology.
Class: Genetic Information Processing > Folding, sorting and degradation

## Genes
* CKO_04200: hypothetical protein [K08311; EC 3.6.1.-]
* CKO_01975: hypothetical protein [K08300; EC 3.1.26.12]
* CKO_00122: hypothetical protein [K03732; EC 5.6.2.7]
* CKO_01535: hypothetical protein [K01689; EC 4.2.1.11]
* CKO_04134: hypothetical protein [K01689; EC 4.2.1.11]
* CKO_04562: hypothetical protein [K00962; EC 2.7.7.8]
* CKO_02330: hypothetical protein [K11927; EC 5.6.2.7]
* CKO_03653: hypothetical protein [K12573; EC 3.1.13.1]
* CKO_04559: hypothetical protein [K05592; EC 5.6.2.7]
* CKO_00161: hypothetical protein [K03654; EC 5.6.2.4]
* CKO_00124: hypothetical protein [K03628]
* CKO_03085: hypothetical protein [K00850; EC 2.7.1.11]
* CKO_03373: hypothetical protein [K04043]
* CKO_03692: hypothetical protein [K04077; EC 5.6.1.7]
* CKO_03663: hypothetical protein [K03666]
* CKO_00287: hypothetical protein [K00937; EC 2.7.4.1]
* CKO_03226: hypothetical protein [K00970; EC 2.7.7.19]
